A KEGG organism pathway
Organism: Colletotrichum destructivum (Eukaryotes > Fungi > Ascomycetes > Sordariomycetes)
Genes are placed on KEGG's reference pathway by orthology. The organism may not use every step.

Reaction sequence 1 (genes listed for only part of it):
1) Glycine + NAD+ => ADP-5-ethyl-4-methylthiazole-2-carboxylate. NAD+ + Glycine + [Protein]-L-cysteine <=> ADP-5-ethyl-4-methylthiazole-2-carboxylate + Nicotinamide + [Protein]-dehydroalanine + 3 H2O (R10685, EC 2.4.2.60). Catalysed by cysteine-dependent adenosine diphosphate thiazole synthase: CDEST_06224 (87942727).
2) ADP-5-ethyl-4-methylthiazole-2-carboxylate => 2-(2-Carboxy-4-methylthiazol-5-yl)ethyl phosphate. Reaction R10711. No gene is listed for this step.
3) New starting compound: Pyridoxal phosphate => 4-Amino-2-methyl-5-(phosphooxymethyl)pyrimidine. Pyridoxal phosphate + L-Histidine <=> 4-Amino-2-methyl-5-(phosphooxymethyl)pyrimidine (R10686). Catalysed by pyrimidine precursor biosynthesis enzyme: CDEST_12656 (87949156).
4) 4-Amino-2-methyl-5-(phosphooxymethyl)pyrimidine => 4-Amino-5-hydroxymethyl-2-methylpyrimidine diphosphate. ATP + 4-Amino-2-methyl-5-(phosphooxymethyl)pyrimidine <=> ADP + 4-Amino-5-hydroxymethyl-2-methylpyrimidine diphosphate (R04509, EC 2.7.4.7). Catalysed by hydroxymethylpyrimidine/phosphomethylpyrimidine kinase / thiaminase: CDEST_00213 (87936716).
5) 4-Amino-5-hydroxymethyl-2-methylpyrimidine diphosphate + 2-(2-Carboxy-4-methylthiazol-5-yl)ethyl phosphate => Thiamin monophosphate. 4-Amino-5-hydroxymethyl-2-methylpyrimidine diphosphate + 2-(2-Carboxy-4-methylthiazol-5-yl)ethyl phosphate <=> Thiamin monophosphate + Diphosphate + CO2 (R10712, EC 2.5.1.3). Catalysed by thiamine-phosphate diphosphorylase / hydroxyethylthiazole kinase: CDEST_00909 (87937412).
6) Thiamin monophosphate => Thiamine. Thiamin monophosphate + H2O <=> Thiamine + Orthophosphate (R02135, EC 3.1.3.1, 3.1.3.2). Catalysed by alkaline phosphatase: CDEST_00225 (87936728), CDEST_03437 (87939940); acid phosphatase: CDEST_00925 (87937428), CDEST_02273 (87938776), CDEST_11082 (87947582), CDEST_11827 (87948327).
7) Thiamine => Thiamin diphosphate. ATP + Thiamine <=> AMP + Thiamin diphosphate (R00619, EC 2.7.6.2). Catalysed by thiamine pyrophosphokinase: CDEST_05876 (87942379).

Further reactions:
* 5-(2-Hydroxyethyl)-4-methylthiazole => 4-Methyl-5-(2-phosphooxyethyl)thiazole. ATP + 5-(2-Hydroxyethyl)-4-methylthiazole <=> ADP + 4-Methyl-5-(2-phosphooxyethyl)thiazole (R04448, EC 2.7.1.50). Catalysed by thiamine-phosphate diphosphorylase / hydroxyethylthiazole kinase: CDEST_00909.
* 4-Amino-5-hydroxymethyl-2-methylpyrimidine => 4-Amino-2-methyl-5-(phosphooxymethyl)pyrimidine. ATP + 4-Amino-5-hydroxymethyl-2-methylpyrimidine <=> ADP + 4-Amino-2-methyl-5-(phosphooxymethyl)pyrimidine (R03471, EC 2.7.1.49). Catalysed by hydroxymethylpyrimidine/phosphomethylpyrimidine kinase / thiaminase: CDEST_00213.
* 4-Amino-5-hydroxymethyl-2-methylpyrimidine diphosphate + 4-Methyl-5-(2-phosphooxyethyl)thiazole => Thiamin monophosphate. 4-Amino-5-hydroxymethyl-2-methylpyrimidine diphosphate + 4-Methyl-5-(2-phosphooxyethyl)thiazole <=> Diphosphate + Thiamin monophosphate (R03223, EC 2.5.1.3). Catalysed by thiamine-phosphate diphosphorylase / hydroxyethylthiazole kinase: CDEST_00909.
* Thiamin diphosphate => Thiamin triphosphate. Thiamin diphosphate + ADP <=> Thiamin triphosphate + AMP (R11319, EC 2.7.4.3). Catalysed by adenylate kinase: CDEST_06375 (87942878), CDEST_08055 (87944558).
* Thiamine => 4-Amino-5-hydroxymethyl-2-methylpyrimidine + 5-(2-Hydroxyethyl)-4-methylthiazole. Thiamine + H2O <=> 4-Amino-5-hydroxymethyl-2-methylpyrimidine + 5-(2-Hydroxyethyl)-4-methylthiazole + H+ (R02133, EC 3.5.99.2). Catalysed by hydroxymethylpyrimidine/phosphomethylpyrimidine kinase / thiaminase: CDEST_00213.
* 4-Amino-5-aminomethyl-2-methylpyrimidine => 4-Amino-5-hydroxymethyl-2-methylpyrimidine. 4-Amino-5-aminomethyl-2-methylpyrimidine + H2O <=> 4-Amino-5-hydroxymethyl-2-methylpyrimidine + Ammonia (R09993, EC 3.5.99.2). Catalysed by hydroxymethylpyrimidine/phosphomethylpyrimidine kinase / thiaminase: CDEST_00213.
* [Enzyme]-cysteine + L-Cysteine => [Enzyme]-S-sulfanylcysteine. [Enzyme]-cysteine + L-Cysteine <=> [Enzyme]-S-sulfanylcysteine + L-Alanine (R07460, EC 2.8.1.7). Catalysed by cysteine desulfurase: CDEST_13669 (87950169).

The pathway described above: Thiamine metabolism - Colletotrichum destructivum
KEGG pathway cdet00730
Class: Metabolism > Metabolism of cofactors and vitamins

Modules complete in this genome:
* Thiamine biosynthesis, pyridoxal-5P => TMP/thiamine/TPP (M00898)
